A KEGG organism pathway
Organism: Paracoccus liaowanqingii (Prokaryotes > Bacteria > Alphaproteobacteria > Paracoccus)
Projected from a reference pathway through KEGG orthologs, so not all of it need apply to this organism.
Only part of this genome's gene assignments is listed here.

## Reactions
* L-Glutamate => L-Glutamyl 5-phosphate. ATP + L-Glutamate <=> ADP + L-Glutamyl 5-phosphate (R00239, EC 2.7.2.11). Catalysed by glutamate 5-kinase: E4191_07815.
* L-Glutamyl 5-phosphate => L-Glutamate 5-semialdehyde. L-Glutamate 5-semialdehyde + Orthophosphate + NADP+ <=> L-Glutamyl 5-phosphate + NADPH + H+ (R03313, EC 1.2.1.41). Catalysed by glutamate-5-semialdehyde dehydrogenase: E4191_07020.

The pathway described above: Carbapenem biosynthesis - Paracoccus liaowanqingii
KEGG pathway plia00332
Class: Metabolism > Biosynthesis of other secondary metabolites

Carbapenems are broad-spectrum beta-lactam antibiotics, which are often considered as the antibiotics of last resort. A naturally occurring carbapenem, thienamycin, was first discovered in Streptomyces cattleya. This diagram shows how a simple carbapenem, carbapenem-3-carboxylate, is synthesized from malonyl-CoA and pyrroline-5-carboxylate. For structurally complex carbapenems, such as thienamycin, olivanic acid, epi-thienamycin and carbapenems of the OA-6129 group, uncertainty remains about the mechanism and timing for the inversion of the C-5 carbapenam bridgehead, the desaturation of the C-2/C-3 bond and the attachment of the C-2 and C-6 side chains.
